# Krt73
Organism: Mus musculus (translated from human by orthology)
Evidence: text mining, prediction, high-throughput screens or automatic expansion of pathway diagrams; not curated as such by hand
Identifier: Q6NXH9
Protein name: Keratin, type II cytoskeletal 73

Text-mined or predicted regulation:
Transcription factors without a cited paper, each regulates transcription of Krt73: Esr1, Fos, Foxa1, Gata3, Tfap2c [PAZAR, DoRothEA confidence D]